Tricarboxylic acid cycle in Pseudoclavibacter endophyticus

Class: Carbohydrate metabolism. Proteins placed by automatic annotation (unreviewed entries).

Sub-pathway: succinyl-CoA from 2-oxoglutarate (dehydrogenase route)
Step 1 of 1: dihydrolipoyllysine-residue succinyltransferase (EC 2.3.1.61); oxoglutarate dehydrogenase (succinyl-transferring) (EC 1.2.4.2). Genes: F8O04_06420 (A0A6H9WFX0)
  N(6)-[(R)-dihydrolipoyl]-L-lysyl-[protein] + succinyl-CoA = N(6)-[(R)-S(8)-succinyldihydrolipoyl]-L-lysyl-[protein] + CoA [RHEA:15213]
  N(6)-[(R)-lipoyl]-L-lysyl-[protein] + 2-oxoglutarate + H(+) = N(6)-[(R)-S(8)-succinyldihydrolipoyl]-L-lysyl-[protein] + CO2 [RHEA:12188]

Sub-pathway: succinate from succinyl-CoA (ligase route)
Step 1 of 1: succinate--CoA ligase (ADP-forming) (EC 6.2.1.5); succinate--CoA ligase (GDP-forming) (EC 6.2.1.4). Genes: sucD (F8O04_03495, A0A6H9WKL1), sucC (F8O04_03490, A0A6H9WRE1)
  succinate + ATP + CoA = succinyl-CoA + ADP + phosphate [RHEA:17661]
  GTP + succinate + CoA = succinyl-CoA + GDP + phosphate [RHEA:22120]

Sub-pathway: fumarate from succinate (eukaryal route)
Step 1 of 1: succinate dehydrogenase (EC 1.3.5.1). Genes: F8O04_10690 (A0A6H9WNH9)
  a quinone + succinate = fumarate + a quinol [RHEA:40523]

Sub-pathway: (S)-malate from fumarate
Step 1 of 1: fumarate hydratase (EC 4.2.1.2). Genes: fumC (F8O04_05455, A0A6H9WTF9)
  (S)-malate = fumarate + H2O [RHEA:12460]

Sub-pathway: oxaloacetate from (S)-malate (quinone route)
Step 1 of 1: malate dehydrogenase (quinone) (EC 1.1.5.4). Genes: mqo (F8O04_10395, A0A6H9WBS9)
  (S)-malate + a quinone = a quinol + oxaloacetate [RHEA:46012]

Sub-pathway: isocitrate from oxaloacetate
Step 1 of 2: citrate synthase (unknown stereospecificity) (EC 2.3.3.16); citrate (Si)-synthase (EC 2.3.3.1). Genes: F8O04_05880 (A0A6H9WFT3), F8O04_00530 (A0A6H9WJ40)
  oxaloacetate + acetyl-CoA + H2O = citrate + CoA + H(+) [RHEA:16845]
Step 2 of 2: aconitate hydratase (EC 4.2.1.3). Genes: acnA (F8O04_07425, A0A6H9WU85)
  citrate = D-threo-isocitrate [RHEA:10336]

Not placed at a step:
Other members. Genes: sdhD (F8O04_10695, A0A6H9WI76), F8O04_02645 (A0A6H9WK12)
